(R)-mevalonate degradation in Youngiibacter fragilis 232.1

Class: Metabolic intermediate metabolism. Proteins placed by automatic annotation (unreviewed entries).

Sub-pathway: (S)-3-hydroxy-3-methylglutaryl-CoA from (R)-mevalonate
Step 1 of 1: hydroxymethylglutaryl-CoA reductase (EC 1.1.1.88). Genes: T472_0202310 (V7IBE6)
  (R)-mevalonate + 2 NAD(+) + CoA = (3S)-3-hydroxy-3-methylglutaryl-CoA + 2 NADH + 2 H(+) [RHEA:14833]
